One subsystem of EMBL GEMs Sebaldella termitidis ATCC 33386, a genome-scale metabolic model of Sebaldella termitidis ATCC 33386: 4 reactions and 7 genes.
The model file names no subsystems; reactions are grouped by the subsystem or pathway that their identifiers have in BiGG, VMH, KEGG or MetaCyc, so a group may be only a fragment of its pathway.

1. Allantoinase, EC 3.5.2.5
   Allantoin + H2O => Allantoate + H+  (cytosol)
   Genes: WP_012860143.1 or WP_012862102.1

2. Carbamate kinase, EC 2.7.2.2
   ATP + CO2 + Ammonium <=> ADP + Carbamoyl phosphate + 2 H+  (cytosol)
   Genes: WP_012860255.1 or WP_012861119.1 or WP_012862865.1

3. Nitric oxide reductase (rubredoxin)
   2 H+ + 2 Nitric oxide + 2 Rubredoxin reduced => H2O + Nitrous oxide + 2 Rubredoxin oxidized  (cytosol)
   Genes: WP_012863289.1 and WP_012863476.1

4. Ureidoglycolate hydrolase, EC 3.5.3.19
   2 H+ + H2O + (-)-Ureidoglycolate => CO2 + Glyoxylate + 2 Ammonium  (cytosol)

Subsystem: Nitrogen metabolism